F2R
Organism: Callithrix jacchus

Ligands in cell-cell communication lists:
1. C4A: listed by ConnectomeDB2025; inferred from the human pair; PMID 28973891
2. F2: listed by ConnectomeDB2025; inferred from the human pair; PMID 10978167
3. PLG: listed by ConnectomeDB2025; inferred from the human pair; PMID 10978167